Pathway: RNA polymerase - Bartonella heixiaziensis
KEGG pathway bhx03020
Organism: Bartonella heixiaziensis (Prokaryotes > Bacteria > Alphaproteobacteria > Bartonella)
Derived from the reference map by orthology, which does not show that the pathway is active here.
Only part of this genome's gene assignments is listed here.
Class: Genetic Information Processing > Transcription

Genes
  rpoB (ACRPOS_002475): DNA-directed RNA polymerase subunit beta [K03043; EC 2.7.7.6]
  rpoZ (ACRPOS_001940): DNA-directed RNA polymerase subunit omega [K03060; EC 2.7.7.6]
